Sulfoquinovose metabolism - Leclercia pneumoniae
KEGG pathway lpnu00566
Organism: Leclercia pneumoniae (Prokaryotes > Bacteria > Enterobacteria > Leclercia)
Projected from a reference pathway through KEGG orthologs, so not all of it need apply to this organism.
Only part of this genome's gene assignments is listed here.

Sulfoquinovose degradation, sulfoglycolytic Embden-Meyerhof pathway, beta-sulfoquinovose => (S)-DHPS (module M01049, complete in this genome):
(1) 6-Sulfo-beta-D-quinovose <=> 6-Deoxy-6-sulfo-D-fructose (R10765, EC 5.3.1.31). Catalysed by sulfoquinovose isomerase: yihS (KQ929_20890).
(2) 6-Deoxy-6-sulfo-D-fructose => 6-Deoxy-6-sulfo-D-fructose 1-phosphate. ATP + 6-Deoxy-6-sulfo-D-fructose <=> ADP + 6-Deoxy-6-sulfo-D-fructose 1-phosphate (R10970, EC 2.7.1.184). Catalysed by sulfofructose kinase: KQ929_20905.
(3) 6-Deoxy-6-sulfo-D-fructose 1-phosphate => (2S)-3-Sulfolactaldehyde. 6-Deoxy-6-sulfo-D-fructose 1-phosphate <=> Glycerone phosphate + (2S)-3-Sulfolactaldehyde (R10760, EC 4.1.2.57). Catalysed by sulfofructosephosphate aldolase: yihT (KQ929_20895).
(4) (2S)-3-Sulfolactaldehyde => (2S)-2,3-Dihydroxypropane-1-sulfonate. (2S)-2,3-Dihydroxypropane-1-sulfonate + NAD+ <=> (2S)-3-Sulfolactaldehyde + NADH + H+ (R10719, EC 1.1.1.373). Catalysed by 4-hydroxybutyrate dehydrogenase / sulfolactaldehyde 3-reductase: yihU (KQ929_20900).

Further reactions:
- (2R)-3-Sulfolactate <=> 3-Sulfopyruvate. (2R)-3-Sulfolactate + NAD+ <=> 3-Sulfopyruvate + NADH + H+ (R07136, EC 1.1.1.37). Catalysed by malate dehydrogenase: mdh (KQ929_01890).

Modules complete in this genome:
- Sulfoquinovose degradation, sulfoglycolytic Embden-Meyerhof pathway, beta-sulfoquinovose => (S)-DHPS (M01049)
